Peptidyl-diphthamide biosynthesis in Halobellus ruber

Class: Protein modification. Proteins placed by automatic annotation (unreviewed entries).

Member: diphthine synthase (EC 2.1.1.98). Genes: dphB (H5V44_06505, A0A7J9SG70)
  2-[(3S)-amino-3-carboxypropyl]-L-histidyl-[translation elongation factor 2] + 3 S-adenosyl-L-methionine = diphthine-[translation elongation factor 2] + 3 S-adenosyl-L-homocysteine + 3 H(+) [RHEA:36415]
Member: 2-(3-amino-3-carboxypropyl)histidine synthase (EC 2.5.1.108). Genes: dph2 (H5V44_06125, A0A7J9SIQ7)
  L-histidyl-[translation elongation factor 2] + S-adenosyl-L-methionine = 2-[(3S)-amino-3-carboxypropyl]-L-histidyl-[translation elongation factor 2] + S-methyl-5'-thioadenosine + H(+) [RHEA:36783]
